MapMan bin: Lipid metabolism > fatty acid biosynthesis > mitochondrial fatty acid synthase (mtFAS) system > enoyl-ACP reductase (mtER)
Species: Helianthus annuus
Database: MapMan bin assignment (PLAZA 5.0)
Identifier: 5.1.5.7
Parent bin: Lipid metabolism > fatty acid biosynthesis > mitochondrial fatty acid synthase (mtFAS) system

Genes assigned to this bin (3):
- HanXRQChr05g0133971
- HanXRQChr05g0133981
- HanXRQChr06g0175491
